Heme biosynthesis in Runella slithyformis DSM 19594

Genome GCF_000218895.1 (Bacteroidota); 12 of 14 orthologous groups present.

- GlnS, Glutamyl-tRNA synthetase (COG0008; EC 6.1.1.17): RUNSL_RS10780 (WP_013927910.1, 505 aa), RUNSL_RS25750 (WP_041341742.1, 560 aa)
- HemA, Glutamyl-tRNA reductase (COG0373; EC 1.2.1.70): RUNSL_RS07965 (WP_013927360.1, 423 aa)
- HemL, Glutamate-1-semialdehyde aminotransferase (COG0001; EC 5.4.3.8): RUNSL_RS02700 (WP_013926307.1, 429 aa)
- HemB, Delta-aminolevulinic acid dehydratase (porphobilinogen synthase) (COG0113; EC 4.2.1.24): RUNSL_RS07380 (WP_013927242.1, 326 aa)
- HemC, Porphobilinogen deaminase (COG0181; EC 2.5.1.61): RUNSL_RS12405 (WP_013928237.1, 307 aa)
- HemD, Uroporphyrinogen-III synthase (COG1587; EC 4.2.1.75): RUNSL_RS17230 (WP_013929181.1, 260 aa)
- HemE, Uroporphyrinogen-III decarboxylase (COG0407; EC 4.1.1.37): RUNSL_RS07150 (WP_013927198.1, 340 aa)
- HemF, Coproporphyrinogen III oxidase, oxygen-dependent (COG0408; EC 1.3.3.3): RUNSL_RS22540 (WP_013930208.1, 293 aa)
- HemN, Coproporphyrinogen III oxidase, SAM-dependent (COG0635; EC 1.3.98.3): RUNSL_RS07855 (WP_013927339.1, 384 aa), RUNSL_RS25725 (WP_013930824.1, 453 aa)
- HemJ, Protoporphyrinogen oxidase HemJ (COG1981; EC 1.3.99.-): RUNSL_RS14845 (WP_013928713.1, 177 aa)
- HemH, Protoheme ferro-lyase (ferrochelatase) (COG0276; EC 4.99.1.1): RUNSL_RS11490 (WP_013928051.1, 353 aa)
- CysG2, Siroheme synthase (precorrin-2 oxidase/ferrochelatase domain) (COG1648; EC 1.3.1.76): RUNSL_RS05435 (WP_013926842.1, 188 aa)
Not found in this genome: FldA (COG0716), HemY (COG1232)
